Organism: Nocardioides jishulii. Proteins placed by automatic annotation (unreviewed entries).

Sub-pathway: AMP from IMP
Step 1 of 2: adenylosuccinate synthase (EC 6.3.4.4). Genes: purA (FC770_01150, A0A4V5TKV9)
  IMP + L-aspartate + GTP = N(6)-(1,2-dicarboxyethyl)-AMP + GDP + phosphate + 2 H(+) [RHEA:15753]
Step 2 of 2: adenylosuccinate lyase (EC 4.3.2.2). Genes: FC770_01130 (A0A4U2YQY8)
  (2S)-2-[5-amino-1-(5-phospho-beta-D-ribosyl)imidazole-4-carboxamido]succinate = 5-amino-1-(5-phospho-beta-D-ribosyl)imidazole-4-carboxamide + fumarate [RHEA:23920]
  N(6)-(1,2-dicarboxyethyl)-AMP = fumarate + AMP [RHEA:16853]

Pathway: AMP biosynthesis via de novo pathway (purine metabolism) in Nocardioides jishulii.
